Regulon: MDP0000929655 targets
Species: Malus domestica
Database: PlantRegMap
Method: promoter scan with the factor's binding motif, no further support

Genes with the motif in their promoter (668):
MDP0000011202, MDP0000045645, MDP0000050048, MDP0000055896, MDP0000075705, MDP0000119341, MDP0000119500, MDP0000119600, MDP0000120635, MDP0000120778, MDP0000121416, MDP0000121583, MDP0000122193, MDP0000122787, MDP0000123018, MDP0000123130, MDP0000123566, MDP0000123659, MDP0000124197, MDP0000124525, MDP0000124599, MDP0000124938, MDP0000125238, MDP0000125524, MDP0000125673,
MDP0000126103, MDP0000126319, MDP0000126389, MDP0000126962, MDP0000127185, MDP0000127605, MDP0000130171, MDP0000130172, MDP0000130657, MDP0000130684, MDP0000130755, MDP0000131531, MDP0000131549, MDP0000131723, MDP0000132751, MDP0000132973, MDP0000133526, MDP0000134380, MDP0000134583, MDP0000134652, MDP0000134811, MDP0000134946, MDP0000135502, MDP0000135530, MDP0000135566,
MDP0000135598, MDP0000135877, MDP0000136785, MDP0000136848, MDP0000136989, MDP0000137561, MDP0000138103, MDP0000138537, MDP0000139048, MDP0000139064, MDP0000139245, MDP0000139246, MDP0000139275, MDP0000139602, MDP0000140003, MDP0000140818, MDP0000141709, MDP0000141773, MDP0000141989, MDP0000143143, MDP0000143829, MDP0000145669, MDP0000146390, MDP0000146800, MDP0000147419,
MDP0000148389, MDP0000148975, MDP0000149510, MDP0000150520, MDP0000150958, MDP0000151033, MDP0000151184, MDP0000151582, MDP0000151714, MDP0000151829, MDP0000152128, MDP0000152550, MDP0000153080, MDP0000153751, MDP0000154248, MDP0000154749, MDP0000154938, MDP0000155607, MDP0000155956, MDP0000156730, MDP0000156948, MDP0000157208, MDP0000159270, MDP0000159324, MDP0000160989,
MDP0000161846, MDP0000162465, MDP0000162690, MDP0000163137, MDP0000164913, MDP0000165364, MDP0000165443, MDP0000165797, MDP0000165946, MDP0000166590, MDP0000166721, MDP0000166916, MDP0000167046, MDP0000167633, MDP0000168725, MDP0000168904, MDP0000169044, MDP0000169761, MDP0000169888, MDP0000169985, MDP0000170017, MDP0000171645, MDP0000171707, MDP0000171759, MDP0000171822,
MDP0000173424, MDP0000173425, MDP0000173635, MDP0000173906, MDP0000173931, MDP0000173968, MDP0000174107, MDP0000174369, MDP0000174571, MDP0000175691, MDP0000177377, MDP0000177491, MDP0000177717, MDP0000178387, MDP0000178655, MDP0000178719, MDP0000178921, MDP0000178939, MDP0000179669, MDP0000180024, MDP0000180306, MDP0000180391, MDP0000180849, MDP0000180868, MDP0000181273,
MDP0000181414, MDP0000181570, MDP0000181669, MDP0000181835, MDP0000182331, MDP0000183227, MDP0000183238, MDP0000184131, MDP0000184270, MDP0000184935, MDP0000186447, MDP0000186866, MDP0000187599, MDP0000187637, MDP0000187774, MDP0000187805, MDP0000187968, MDP0000187980, MDP0000188072, MDP0000188771, MDP0000188868, MDP0000188942, MDP0000189331, MDP0000189458, MDP0000189681,
MDP0000189975, MDP0000190273, MDP0000190605, MDP0000191580, MDP0000191606, MDP0000192049, MDP0000192207, MDP0000193159, MDP0000193655, MDP0000193785, MDP0000193822, MDP0000193853, MDP0000194413, MDP0000194507, MDP0000194949, MDP0000195008, MDP0000196686, MDP0000196801, MDP0000197345, MDP0000197531, MDP0000197833, MDP0000199989, MDP0000199997, MDP0000200098, MDP0000200122,
MDP0000200543, MDP0000200818, MDP0000201265, MDP0000201859, MDP0000202431, MDP0000203381, MDP0000203557, MDP0000203999, MDP0000204518, MDP0000204611, MDP0000204628, MDP0000205256, MDP0000205294, MDP0000205760, MDP0000205874, MDP0000206005, MDP0000207800, MDP0000207889, MDP0000208469, MDP0000209304, MDP0000210038, MDP0000210048, MDP0000210290, MDP0000210431, MDP0000210484,
MDP0000211720, MDP0000211887, MDP0000212239, MDP0000212803, MDP0000213694, MDP0000213916, MDP0000215224, MDP0000215933, MDP0000216026, MDP0000216521, MDP0000216728, MDP0000216766, MDP0000216967, MDP0000216976, MDP0000217706, MDP0000217933, MDP0000218066, MDP0000218097, MDP0000218129, MDP0000218232, MDP0000218549, MDP0000218940, MDP0000218989, MDP0000219684, MDP0000219689,
MDP0000220078, MDP0000220092, MDP0000220347, MDP0000220512, MDP0000221154, MDP0000221892, MDP0000222212, MDP0000222225, MDP0000222399, MDP0000224176, MDP0000224968, MDP0000225282, MDP0000225793, MDP0000225964, MDP0000226253, MDP0000226952, MDP0000227818, MDP0000228218, MDP0000228406, MDP0000228407, MDP0000228755, MDP0000228916, MDP0000229072, MDP0000229198, MDP0000229796,
MDP0000229856, MDP0000230206, MDP0000230602, MDP0000232307, MDP0000232715, MDP0000233099, MDP0000233292, MDP0000233318, MDP0000233356, MDP0000233390, MDP0000233802, MDP0000234078, MDP0000234473, MDP0000234786, MDP0000235213, MDP0000236298, MDP0000239107, MDP0000241327, MDP0000241469, MDP0000242118, MDP0000242241, MDP0000242411, MDP0000242908, MDP0000242970, MDP0000243064,
MDP0000243178, MDP0000243946, MDP0000244971, MDP0000245055, MDP0000247014, MDP0000247661, MDP0000247965, MDP0000248461, MDP0000248823, MDP0000249184, MDP0000249264, MDP0000249299, MDP0000249597, MDP0000249980, MDP0000249986, MDP0000250288, MDP0000250667, MDP0000251278, MDP0000251955, MDP0000252006, MDP0000252008, MDP0000252559, MDP0000253500, MDP0000253891, MDP0000254307,
MDP0000254335, MDP0000255086, MDP0000255743, MDP0000256514, MDP0000257116, MDP0000258176, MDP0000258431, MDP0000260882, MDP0000261002, MDP0000261159, MDP0000261365, MDP0000263577, MDP0000263870, MDP0000264059, MDP0000264108, MDP0000264199, MDP0000264686, MDP0000264837, MDP0000265389, MDP0000266406, MDP0000267664, MDP0000267676, MDP0000268065, MDP0000268364, MDP0000268430,
MDP0000268518, MDP0000270122, MDP0000270712, MDP0000271142, MDP0000271180, MDP0000271269, MDP0000271546, MDP0000271887, MDP0000272544, MDP0000272992, MDP0000273070, MDP0000273501, MDP0000273973, MDP0000274090, MDP0000274983, MDP0000275090, MDP0000276468, MDP0000277016, MDP0000277046, MDP0000277584, MDP0000278398, MDP0000278705, MDP0000278972, MDP0000279175, MDP0000279256,
MDP0000280298, MDP0000280623, MDP0000281844, MDP0000282224, MDP0000282435, MDP0000282541, MDP0000282542, MDP0000283119, MDP0000283457, MDP0000285658, MDP0000285729, MDP0000286209, MDP0000286682, MDP0000286829, MDP0000286927, MDP0000286974, MDP0000287580, MDP0000287689, MDP0000288234, MDP0000288828, MDP0000289429, MDP0000290004, MDP0000290891, MDP0000291113, MDP0000291541,
MDP0000292520, MDP0000293505, MDP0000293827, MDP0000293882, MDP0000294727, MDP0000295157, MDP0000296143, MDP0000296197, MDP0000296528, MDP0000297850, MDP0000298008, MDP0000298263, MDP0000298557, MDP0000298932, MDP0000299270, MDP0000299981, MDP0000300171, MDP0000300497, MDP0000300519, MDP0000300714, MDP0000301010, MDP0000301494, MDP0000301871, MDP0000302068, MDP0000302198,
MDP0000302286, MDP0000302503, MDP0000302776, MDP0000303054, MDP0000303268, MDP0000303763, MDP0000304632, MDP0000305372, MDP0000306498, MDP0000307829, MDP0000307989, MDP0000308224, MDP0000308565, MDP0000308722, MDP0000309667, MDP0000309760, MDP0000310017, MDP0000310149, MDP0000310183, MDP0000310475, MDP0000310867, MDP0000312220, MDP0000312457, MDP0000313729, MDP0000313744,
MDP0000314217, MDP0000315038, MDP0000315469, MDP0000315743, MDP0000315795, MDP0000317063, MDP0000317270, MDP0000318233, MDP0000318393, MDP0000318523, MDP0000318575, MDP0000320588, MDP0000320645, MDP0000320881, MDP0000321249, MDP0000321512, MDP0000321546, MDP0000321679, MDP0000323330, MDP0000326020, MDP0000326727, MDP0000327175, MDP0000327545, MDP0000329597, MDP0000332494,
MDP0000334305, MDP0000334654, MDP0000339918, MDP0000342608, MDP0000343244, MDP0000343353, MDP0000344582, MDP0000348754, MDP0000350866, MDP0000352616, MDP0000353980, MDP0000354335, MDP0000354570, MDP0000354793, MDP0000354852, MDP0000355035, MDP0000356827, MDP0000359495, MDP0000360208, MDP0000360769, MDP0000361049, MDP0000361051, MDP0000361920, MDP0000363002, MDP0000364776,
MDP0000365363, MDP0000367087, MDP0000377788, MDP0000390104, MDP0000391578, MDP0000395652, MDP0000396307, MDP0000400366, MDP0000402536, MDP0000403124, MDP0000405576, MDP0000409643, MDP0000416986, MDP0000423881, MDP0000424234, MDP0000425190, MDP0000431417, MDP0000431419, MDP0000431572, MDP0000433694, MDP0000433937, MDP0000435249, MDP0000436064, MDP0000441891, MDP0000448667,
MDP0000449758, MDP0000451350, MDP0000452432, MDP0000452919, MDP0000454269, MDP0000455174, MDP0000456084, MDP0000460684, MDP0000465844, MDP0000467239, MDP0000467778, MDP0000472943, MDP0000479235, MDP0000486646, MDP0000487152, MDP0000491277, MDP0000495801, MDP0000500215, MDP0000502845, MDP0000509131, MDP0000512062, MDP0000512591, MDP0000512629, MDP0000514173, MDP0000518839,
MDP0000534726, MDP0000553737, MDP0000556339, MDP0000566079, MDP0000568871, MDP0000570178, MDP0000574053, MDP0000577242, MDP0000583017, MDP0000585915, MDP0000587519, MDP0000594758, MDP0000594960, MDP0000597190, MDP0000599857, MDP0000607364, MDP0000610729, MDP0000616781, MDP0000616930, MDP0000619897, MDP0000622549, MDP0000627620, MDP0000629061, MDP0000639570, MDP0000645241,
MDP0000645731, MDP0000645876, MDP0000649866, MDP0000654164, MDP0000655602, MDP0000657082, MDP0000659907, MDP0000669809, MDP0000670257, MDP0000670637, MDP0000674456, MDP0000679625, MDP0000683796, MDP0000690147, MDP0000690358, MDP0000692823, MDP0000692851, MDP0000698001, MDP0000699676, MDP0000701985, MDP0000704359, MDP0000705059, MDP0000705449, MDP0000707990, MDP0000709648,
MDP0000723275, MDP0000727426, MDP0000732076, MDP0000750612, MDP0000751477, MDP0000751972, MDP0000752881, MDP0000755675, MDP0000756620, MDP0000757768, MDP0000760432, MDP0000760767, MDP0000761359, MDP0000762756, MDP0000766466, MDP0000773784, MDP0000780281, MDP0000785438, MDP0000787163, MDP0000794439, MDP0000794504, MDP0000797782, MDP0000805197, MDP0000814711, MDP0000816142,
MDP0000816510, MDP0000822344, MDP0000823251, MDP0000824406, MDP0000826474, MDP0000828513, MDP0000838737, MDP0000841526, MDP0000843137, MDP0000844082, MDP0000861938, MDP0000863792, MDP0000871602, MDP0000880306, MDP0000881647, MDP0000881654, MDP0000883195, MDP0000887805, MDP0000888412, MDP0000891532, MDP0000892198, MDP0000897001, MDP0000897255, MDP0000897676, MDP0000901134,
MDP0000902474, MDP0000904675, MDP0000907499, MDP0000909457, MDP0000910137, MDP0000913709, MDP0000915401, MDP0000915455, MDP0000917723, MDP0000918095, MDP0000925736, MDP0000928223, MDP0000935950, MDP0000940026, MDP0000942502, MDP0000943030, MDP0000943640, MDP0000948331
